# Vancomycin resistance - Dyadobacter chenwenxiniae
KEGG pathway dcn01502
Organism: Dyadobacter chenwenxiniae (Prokaryotes > Bacteria > Bacteroidota > Dyadobacter)
The steps and any description are KEGG's general ones. This genome's genes are matched to them by orthology.
Class: Human Diseases > Drug resistance: antimicrobial

## Genes
* MUK70_28815: M15 family metallopeptidase [K08641; EC 3.4.13.22]
* MUK70_17065: D-alanine--D-alanine ligase [K01921; EC 6.3.2.4]
* MUK70_16815: bifunctional UDP-N-acetylmuramoyl-tripeptide:D-alanyl-D-alanine ligase/alanine racemase [K01798; EC 5.1.1.1, 6.3.2.10]
* MUK70_19505: UDP-N-acetylmuramoyl-tripeptide--D-alanyl-D-alanine ligase [K01929; EC 6.3.2.10]
* mraY (MUK70_24375): phospho-N-acetylmuramoyl-pentapeptide-transferase [K01000; EC 2.7.8.13]
* murG (MUK70_24990): undecaprenyldiphospho-muramoylpentapeptide beta-N-acetylglucosaminyltransferase [K02563; EC 2.4.1.227]
